Cell cycle organisation > DNA replication > elongation > DNA-tracking platform > PCNA sliding clamp loader complex > component RFC1
Cenchrus purpureus, MapMan bin assignment (PLAZA 5.0)

Identifier: 13.2.3.4.2.1
Parent bin: Cell cycle organisation > DNA replication > elongation > DNA-tracking platform > PCNA sliding clamp loader complex

Genes assigned to this bin (2):
- GWHGAORA001406
- GWHGAORA001551
